Pathway: Lysine biosynthesis - Amycolatopsis nalaikhensis
KEGG pathway anw00300
Organism: Amycolatopsis nalaikhensis (Prokaryotes > Bacteria > Actinomycetota > Amycolatopsis)
The steps and any description are KEGG's general ones. This genome's genes are matched to them by orthology.
Only part of this genome's gene assignments is listed here.
Class: Metabolism > Amino acid metabolism

## Lysine biosynthesis, succinyl-DAP pathway, aspartate => lysine (module M00016, complete in this genome)
1) L-Aspartate => 4-Phospho-L-aspartate. Reaction R00480.
2) 4-Phospho-L-aspartate => L-Aspartate 4-semialdehyde. Reaction R02291.
3) L-Aspartate 4-semialdehyde => (2S,4S)-4-Hydroxy-2,3,4,5-tetrahydrodipicolinate. Reaction R10147.
4) (2S,4S)-4-Hydroxy-2,3,4,5-tetrahydrodipicolinate => 2,3,4,5-Tetrahydrodipicolinate. 2,3,4,5-Tetrahydrodipicolinate + NAD+ + H2O <=> (2S,4S)-4-Hydroxy-2,3,4,5-tetrahydrodipicolinate + NADH + H+ (R04198, EC 1.17.1.8). Catalysed by 4-hydroxy-tetrahydrodipicolinate reductase: dapB (QP939_30995). Alternatively: 2,3,4,5-Tetrahydrodipicolinate + NADP+ + H2O <=> (2S,4S)-4-Hydroxy-2,3,4,5-tetrahydrodipicolinate + NADPH + H+ (R04199, EC 1.17.1.8). Catalysed by 4-hydroxy-tetrahydrodipicolinate reductase: dapB.
5) 2,3,4,5-Tetrahydrodipicolinate => N-Succinyl-2-L-amino-6-oxoheptanedioate. Succinyl-CoA + 2,3,4,5-Tetrahydrodipicolinate + H2O <=> CoA + N-Succinyl-2-L-amino-6-oxoheptanedioate (R04365, EC 2.3.1.117). Catalysed by 2,3,4,5-tetrahydropyridine-2,6-dicarboxylate N-succinyltransferase: dapD (QP939_07390).
6) N-Succinyl-2-L-amino-6-oxoheptanedioate <=> N-Succinyl-LL-2,6-diaminoheptanedioate. N-Succinyl-LL-2,6-diaminoheptanedioate + 2-Oxoglutarate <=> N-Succinyl-2-L-amino-6-oxoheptanedioate + L-Glutamate (R04475, EC 2.6.1.17). Catalysed by N-succinyldiaminopimelate aminotransferase: QP939_10340.
7) N-Succinyl-LL-2,6-diaminoheptanedioate => LL-2,6-Diaminoheptanedioate. N-Succinyl-LL-2,6-diaminoheptanedioate + H2O <=> Succinate + LL-2,6-Diaminoheptanedioate (R02734, EC 3.5.1.18). Catalysed by succinyl-diaminopimelate desuccinylase: dapE (QP939_07380).
8) LL-2,6-Diaminoheptanedioate <=> meso-2,6-Diaminoheptanedioate (R02735, EC 5.1.1.7). Catalysed by diaminopimelate epimerase: dapF (QP939_50545).
9) meso-2,6-Diaminoheptanedioate => L-Lysine. meso-2,6-Diaminoheptanedioate <=> L-Lysine + CO2 (R00451, EC 4.1.1.20). Catalysed by diaminopimelate decarboxylase: QP939_37695.

## Further reactions
- UDP-N-acetylmuramoyl-L-alanyl-gamma-D-glutamyl-meso-2,6-diaminopimelate => UDP-N-acetylmuramoyl-L-alanyl-D-glutamyl-6-carboxy-L-lysyl-D-alanyl-D-alanine. ATP + UDP-N-acetylmuramoyl-L-alanyl-gamma-D-glutamyl-meso-2,6-diaminopimelate + D-Alanyl-D-alanine <=> ADP + Orthophosphate + UDP-N-acetylmuramoyl-L-alanyl-D-glutamyl-6-carboxy-L-lysyl-D-alanyl-D-alanine (R04617, EC 6.3.2.10). Catalysed by UDP-N-acetylmuramoyl-tripeptide--D-alanyl-D-alanine ligase: murF (QP939_31280).

## Modules complete in this genome
- Lysine biosynthesis, succinyl-DAP pathway, aspartate => lysine (M00016)
